MapMan bin: Cell cycle organisation > mitosis and meiosis > sister chromatid separation > cohesin dissociation > centromeric cohesion protection factor (PANS1)
Species: Lotus japonicus
Database: MapMan bin assignment (PLAZA 5.0)
Identifier: 13.3.4.4.1
Parent bin: Cell cycle organisation > mitosis and meiosis > sister chromatid separation > cohesin dissociation

Genes assigned to this bin (1):
- LjContig00049g0023861
